A KEGG organism pathway
Organism: Cryptotermes secundus (drywood termite) (Eukaryotes > Animals > Insects > other Insecta)
Derived from the reference map by orthology, which does not show that the pathway is active here.

Reactions
* 2-Oxo-3-hydroxy-4-phosphobutanoate <=> O-Phospho-4-hydroxy-L-threonine. O-Phospho-4-hydroxy-L-threonine + 2-Oxoglutarate <=> 2-Oxo-3-hydroxy-4-phosphobutanoate + L-Glutamate (R05085, EC 2.6.1.52). Catalysed by phosphoserine aminotransferase: 111861928.
* Pyridoxine phosphate => Pyridoxal phosphate. Pyridoxine phosphate + Oxygen <=> Hydrogen peroxide + Pyridoxal phosphate (R00278, EC 1.4.3.5). Catalysed by pyridoxamine 5'-phosphate oxidase: 111874064.
* Pyridoxal => Pyridoxal phosphate. ATP + Pyridoxal <=> ADP + Pyridoxal phosphate (R00174, EC 2.7.1.35). Catalysed by pyridoxine kinase: 111867553.
* Pyridoxal phosphate => Pyridoxal. Pyridoxal phosphate + H2O <=> Pyridoxal + Orthophosphate (R00173, EC 3.1.3.74). Catalysed by pyridoxal phosphate phosphatase PHOSPHO2: 111873564.
* Pyridoxine <=> Pyridoxal. Pyridoxine + Oxygen <=> Pyridoxal + Hydrogen peroxide (R01711, EC 1.4.3.5). Catalysed by pyridoxamine 5'-phosphate oxidase: 111874064.
* Pyridoxine => Pyridoxine phosphate. ATP + Pyridoxine <=> ADP + Pyridoxine phosphate (R01909, EC 2.7.1.35). Catalysed by pyridoxine kinase: 111867553.
* Pyridoxine phosphate => Pyridoxine. Pyridoxine + Orthophosphate <=> Pyridoxine phosphate + H2O (R01911, EC 3.1.3.74). Catalysed by pyridoxal phosphate phosphatase PHOSPHO2: 111873564.
* Pyridoxamine phosphate => Pyridoxal phosphate. Pyridoxamine phosphate + H2O + Oxygen <=> Pyridoxal phosphate + Ammonia + Hydrogen peroxide (R00277, EC 1.4.3.5). Catalysed by pyridoxamine 5'-phosphate oxidase: 111874064.
* Pyridoxamine <=> Pyridoxal. Pyridoxamine + H2O + Oxygen <=> Pyridoxal + Ammonia + Hydrogen peroxide (R01710, EC 1.4.3.5). Catalysed by pyridoxamine 5'-phosphate oxidase: 111874064.
* Pyridoxamine => Pyridoxamine phosphate. ATP + Pyridoxamine <=> ADP + Pyridoxamine phosphate (R02493, EC 2.7.1.35). Catalysed by pyridoxine kinase: 111867553.
* Pyridoxamine phosphate => Pyridoxamine. Pyridoxamine + Orthophosphate <=> Pyridoxamine phosphate + H2O (R02494, EC 3.1.3.74). Catalysed by pyridoxal phosphate phosphatase PHOSPHO2: 111873564.

This pathway is Vitamin B6 metabolism - Cryptotermes secundus (drywood termite).
KEGG pathway csec00750
Class: Metabolism > Metabolism of cofactors and vitamins
